Clusters of the STRING functional association network
Organism: Bacillus cytotoxicus NVH 391-98

Flagellar assembly, and Transducer: ABS20725.1, ABS20861.1, ABS20922.1, ABS21184.1, ABS21661.1, ABS21662.1, ABS21663.1, ABS21664.1, ABS21665.1, ABS21668.1, ABS21672.1, ABS21673.1, ABS21674.1, ABS21675.1, ABS21677.1, ABS21678.1, ABS21679.1, ABS21680.1, ABS21681.1, ABS21682.1, ABS21683.1, ABS21685.1, ABS21686.1, ABS21687.1, ABS21690.1, ABS21692.1, ABS21696.1, ABS21697.1, ABS21698.1, ABS21699.1, ABS21700.1, ABS21702.1, ABS21703.1, ABS21704.1, ABS21705.1, ABS21706.1, ABS21707.1, ABS21708.1, ABS22458.1, ABS23432.1, ABS23433.1, ABS23804.1, ABS23818.1, ABS23819.1, ABS24122.1
Flagellar assembly, and Bacterial chemotaxis: ABS20922.1, ABS21184.1, ABS21661.1, ABS21662.1, ABS21663.1, ABS21664.1, ABS21665.1, ABS21668.1, ABS21672.1, ABS21673.1, ABS21674.1, ABS21675.1, ABS21677.1, ABS21678.1, ABS21679.1, ABS21680.1, ABS21681.1, ABS21682.1, ABS21683.1, ABS21685.1, ABS21686.1, ABS21687.1, ABS21690.1, ABS21692.1, ABS21696.1, ABS21698.1, ABS21699.1, ABS21700.1, ABS21702.1, ABS21703.1, ABS21704.1, ABS21705.1, ABS21706.1, ABS21707.1, ABS21708.1, ABS22458.1, ABS23432.1, ABS23433.1, ABS23804.1, ABS23819.1
Flagellar assembly: ABS20922.1, ABS21661.1, ABS21662.1, ABS21663.1, ABS21664.1, ABS21665.1, ABS21672.1, ABS21673.1, ABS21674.1, ABS21675.1, ABS21677.1, ABS21678.1, ABS21679.1, ABS21680.1, ABS21681.1, ABS21682.1, ABS21683.1, ABS21685.1, ABS21686.1, ABS21687.1, ABS21690.1, ABS21692.1, ABS21696.1, ABS21698.1, ABS21699.1, ABS21700.1, ABS21702.1, ABS21703.1, ABS21704.1, ABS21705.1, ABS21706.1, ABS21707.1, ABS21708.1, ABS23432.1, ABS23433.1
Flagellar assembly: ABS21663.1, ABS21665.1, ABS21672.1, ABS21673.1, ABS21674.1, ABS21675.1, ABS21677.1, ABS21678.1, ABS21679.1, ABS21680.1, ABS21681.1, ABS21682.1, ABS21683.1, ABS21685.1, ABS21686.1, ABS21687.1, ABS21698.1, ABS21699.1, ABS21700.1, ABS21702.1, ABS21703.1, ABS21704.1, ABS21705.1, ABS21706.1, ABS21707.1, ABS21708.1
Bacterial-type flagellum-dependent cell motility, and Cell projection organization: ABS21677.1, ABS21678.1, ABS21679.1, ABS21680.1, ABS21681.1, ABS21682.1, ABS21683.1, ABS21685.1, ABS21686.1, ABS21687.1, ABS21708.1
Flagella basal body rod protein, and Cilium: ABS21677.1, ABS21678.1, ABS21679.1, ABS21686.1, ABS21687.1, ABS21708.1
Bacterial-type flagellum basal body, and Bacterial-type flagellum organization: ABS21663.1, ABS21665.1, ABS21698.1, ABS21699.1, ABS21700.1, ABS21702.1, ABS21703.1, ABS21704.1, ABS21705.1, ABS21706.1, ABS21707.1
Bacterial-type flagellum assembly: ABS21702.1, ABS21703.1, ABS21704.1, ABS21705.1, ABS21706.1
SpoA-like superfamily: ABS21663.1, ABS21665.1, ABS21698.1, ABS21699.1, ABS21700.1
Taxis, and Motility protein A-like: ABS20922.1, ABS21661.1, ABS21662.1, ABS21664.1, ABS21690.1, ABS23432.1, ABS23433.1
Mixed, incl. Coiled coil: ABS21669.1, ABS21670.1, ABS21671.1, ABS21676.1, ABS21684.1, ABS21688.1, ABS21689.1
Mixed, incl. Ribosome assembly, and Ap4A hydrolase: ABS23281.1, rsfS, ABS23283.1, nadD, ABS23285.1, ABS23287.1, ABS23288.1
Establishment of competence for transformation, and Sigma factor antagonist activity: ABS21353.1, ABS22939.1, ABS22940.1, ABS22941.1, ABS23154.1, ABS23155.1, ABS23156.1, ABS23157.1, ABS23158.1, ABS23159.1, ABS23160.1, ABS23161.1, ABS23277.1, ABS23279.1, ABS23663.1, ABS23923.1, ABS23924.1
Prokaryotic N-terminal methylation motif, and Establishment of competence for transformation: ABS21353.1, ABS23155.1, ABS23156.1, ABS23157.1, ABS23158.1, ABS23159.1, ABS23277.1, ABS23279.1, ABS23923.1, ABS23924.1
Prokaryotic N-terminal methylation motif, and Secretion: ABS23155.1, ABS23156.1, ABS23157.1, ABS23158.1, ABS23159.1
Mostly uncharacterized, incl. WxL domain, and DUF218 domain: ABS20537.1, ABS20577.1, ABS20769.1, ABS21043.1, ABS21044.1, ABS21045.1, ABS21046.1, ABS21047.1, ABS21050.1, ABS21396.1, ABS21398.1, ABS21423.1, ABS21790.1, ABS21849.1, ABS21850.1, ABS21851.1, ABS21852.1, ABS21853.1, ABS21854.1, ABS21855.1, ABS21977.1, ABS22389.1, ABS22436.1, ABS22437.1, ABS22535.1, ABS22536.1, ABS22537.1, ABS22538.1, ABS22539.1, ABS22655.1, ABS23639.1, ABS23640.1, ABS23641.1, ABS23677.1, ABS23747.1
Mixed, incl. WxL domain, and DUF218 domain: ABS20537.1, ABS20577.1, ABS20769.1, ABS21043.1, ABS21044.1, ABS21045.1, ABS21046.1, ABS21047.1, ABS21050.1, ABS21396.1, ABS21398.1, ABS21423.1, ABS21849.1, ABS21850.1, ABS21851.1, ABS21852.1, ABS21853.1, ABS21854.1, ABS21855.1, ABS21977.1, ABS22389.1, ABS22655.1, ABS23639.1, ABS23640.1, ABS23641.1, ABS23677.1, ABS23747.1
Mixed, incl. WxL domain, and DUF218 domain: ABS20537.1, ABS20577.1, ABS20769.1, ABS21043.1, ABS21044.1, ABS21045.1, ABS21046.1, ABS21047.1, ABS21050.1, ABS21396.1, ABS21398.1, ABS21423.1, ABS21977.1, ABS22389.1, ABS22655.1, ABS23639.1, ABS23640.1, ABS23641.1, ABS23677.1, ABS23747.1
Mixed, incl. WxL domain, and Collagen binding: ABS20577.1, ABS20769.1, ABS21043.1, ABS21044.1, ABS21045.1, ABS21046.1, ABS21047.1, ABS21050.1, ABS21423.1, ABS22655.1, ABS23677.1, ABS23747.1
WxL domain, and Prealbumin-like fold domain: ABS20769.1, ABS21043.1, ABS21044.1, ABS21045.1, ABS21046.1, ABS21047.1, ABS22655.1
Mixed, incl. Bacterial transcription activator, effector binding, and DeoR-type HTH domain: ABS20537.1, ABS22389.1, ABS23639.1, ABS23640.1, ABS23641.1
Mixed, incl. CorA, cytoplasmic domain, and Alkaline phosphatase activity: ABS21849.1, ABS21850.1, ABS21851.1, ABS21852.1, ABS21853.1, ABS21854.1, ABS21855.1
Mixed, incl. Protein of unknown function DUF3139, and Small Multidrug Resistance protein: ABS21790.1, ABS22436.1, ABS22437.1, ABS22535.1, ABS22536.1, ABS22537.1, ABS22538.1, ABS22539.1
Mixed, incl. Secretion, and Resolvase, N terminal domain: ABS21085.1, ABS21883.1, ABS21884.1, ABS21885.1, ABS21886.1, ABS21887.1, ABS21888.1, ABS21889.1, ABS21890.1, ABS21891.1, ABS21892.1, ABS22163.1, ABS22239.1, ABS22240.1, ABS22241.1, ABS22242.1, ABS22243.1, ABS22251.1, ABS22428.1, ABS23545.1, ABS23546.1, ABS23547.1
Mixed, incl. ESAT-6-like superfamily, and Lipase (class 3): ABS21883.1, ABS21884.1, ABS21885.1, ABS21886.1, ABS21887.1, ABS21888.1, ABS21889.1, ABS21890.1, ABS21891.1, ABS21892.1, ABS22428.1
Mixed, incl. FtsK/SpoIIIE family, and ESAT-6-like superfamily: ABS21883.1, ABS21884.1, ABS21885.1, ABS21886.1, ABS21887.1, ABS21888.1
Mixed, incl. Resolvase, N terminal domain, and Protein kinase domain: ABS21085.1, ABS22163.1, ABS22243.1, ABS22251.1, ABS23545.1, ABS23546.1, ABS23547.1
Mixed, incl. Bacterial PH domain, and Sortase family: ABS20920.1, ABS20924.1, ABS20925.1, ABS20926.1, ABS20927.1, ABS20928.1, ABS21076.1, ABS21077.1, ABS21156.1, ABS21157.1, ABS23336.1, ABS23337.1, ABS23338.1, ABS24055.1, ABS24056.1
Bacterial PH domain, and Prealbumin-like fold domain: ABS21076.1, ABS21077.1, ABS21156.1, ABS21157.1, ABS23336.1, ABS23337.1, ABS23338.1
Mixed, incl. Thylakoid membrane, and Creatinase, N-terminal: ABS21925.1, efp, ABS23124.1, aroQ, ABS23127.1, ABS23128.1
Mixed, incl. Sortase family, and Nucleotidase activity: ABS20924.1, ABS20925.1, ABS20926.1, ABS20927.1, ABS20928.1
Mixed, incl. DegV, and HxlR-like helix-turn-helix: ABS20605.1, ABS20606.1, ABS20607.1, ABS21638.1, ABS21639.1, ABS21640.1, ABS21956.1, ABS21957.1, ABS22233.1, ABS22234.1, ABS22235.1, ABS22744.1, ABS22745.1, ABS23922.1, ABS23926.1, ABS23927.1, ABS23928.1, ABS23929.1
Mixed, incl. DegV, and DhaL domain: ABS21956.1, ABS21957.1, ABS22233.1, ABS22234.1, ABS22235.1, ABS22744.1, ABS22745.1, ABS23927.1, ABS23928.1, ABS23929.1
DegV, and DhaL domain: ABS21957.1, ABS22233.1, ABS22744.1, ABS22745.1, ABS23927.1
Mixed, incl. YqgF/RNase H-like domain, and HxlR-like helix-turn-helix: ABS20605.1, ABS20606.1, ABS20607.1, ABS23922.1, ABS23926.1
Mixed, incl. Degradation of aromatic compounds, and Aromatic amino acid family metabolic process: ABS20591.1, ABS20592.1, ABS20593.1, ABS20594.1, ABS20595.1, ABS20596.1, ABS21019.1, ABS21023.1, ABS21053.1, ABS21054.1, ABS21138.1, prpE, ABS21294.1, ABS21296.1, ABS21297.1, ABS21298.1, ABS21300.1, ABS21301.1, ABS21302.1, ABS21303.1, ABS21304.1, ABS21730.1, ABS21731.1, ABS21965.1, ABS22017.1, ABS22018.1, ABS22071.1, ABS22072.1, ABS22187.1, ABS22188.1, kynA, kynB, kynU, ABS22220.1, ABS22221.1, ABS22222.1, ABS22439.1, ABS22440.1, ABS22545.1, tgl, ABS22953.1, ABS22954.1, ABS23296.1, ABS23297.1, ABS23300.1, ABS23301.1, ABS23302.1, ABS23303.1, ABS23304.1, ABS23716.1, ABS23717.1, ABS23718.1, ABS23720.1, ABS23868.1, ABS24029.1, ABS24030.1, ABS24083.1
Mixed, incl. Degradation of aromatic compounds, and Transposase domain (DUF772): ABS21019.1, ABS21023.1, ABS21053.1, ABS21054.1, ABS21138.1, ABS21294.1, ABS21296.1, ABS21297.1, ABS21298.1, ABS21300.1, ABS21301.1, ABS21302.1, ABS21303.1, ABS21304.1, ABS21965.1, ABS22017.1, ABS22018.1, ABS22220.1, ABS22221.1, ABS22222.1, tgl, ABS22953.1, ABS22954.1, ABS23302.1, ABS23303.1, ABS23304.1, ABS23868.1, ABS24029.1, ABS24030.1, ABS24083.1
Degradation of aromatic compounds, and DoxX family: ABS21294.1, ABS21296.1, ABS21297.1, ABS21298.1, ABS21300.1, ABS21301.1, ABS21302.1, ABS21303.1, ABS21304.1, ABS23302.1, ABS23303.1, ABS23304.1, ABS24029.1, ABS24030.1, ABS24083.1
Degradation of aromatic compounds: ABS21296.1, ABS21297.1, ABS21298.1, ABS21302.1, ABS21303.1, ABS21304.1
DoxX family, and Xylene degradation: ABS23302.1, ABS23303.1, ABS23304.1, ABS24029.1, ABS24030.1, ABS24083.1
